MapMan bin: Redox homeostasis > ascorbate-based redox regulation > ascorbate metabolism
Species: Asparagus officinalis
Database: MapMan bin assignment (PLAZA 5.0)
Identifier: 10.5.6
Parent bin: Redox homeostasis > ascorbate-based redox regulation
Child terms with annotated genes: Redox homeostasis > ascorbate-based redox regulation > ascorbate metabolism > L-galactose biosynthesis pathway (13); Redox homeostasis > ascorbate-based redox regulation > ascorbate metabolism > L-gulose and D-gluconorate biosynthesis pathways (4); Redox homeostasis > ascorbate-based redox regulation > ascorbate metabolism > ascorbate transporter (2)

Redox homeostasis > ascorbate-based redox regulation > ascorbate metabolism > L-galactose biosynthesis pathway (13):
evm.TU.AsparagusV1_01.2979.V1.1, evm.TU.AsparagusV1_06.1118.V1.1, evm.TU.AsparagusV1_07.3224.V1.1, evm.TU.AsparagusV1_07.2166.V1.1, evm.TU.AsparagusV1_05.290.V1.1, evm.TU.AsparagusV1_01.901.V1.1, evm.TU.AsparagusV1_Unassigned.173.V1.1, evm.TU.AsparagusV1_03.553.V1.1, evm.TU.AsparagusV1_08.3645.V1.1, evm.TU.AsparagusV1_03.2364.V1.1, evm.TU.AsparagusV1_03.2598.V1.1, evm.TU.AsparagusV1_06.1678.V1.1, evm.TU.AsparagusV1_01.1290.V1.1

Redox homeostasis > ascorbate-based redox regulation > ascorbate metabolism > L-gulose and D-gluconorate biosynthesis pathways (4):
- evm.TU.AsparagusV1_01.460.V1.1
- evm.TU.AsparagusV1_03.2483.V1.1
- evm.TU.AsparagusV1_04.1097.V1.1
- evm.TU.AsparagusV1_08.1522.V1.1

Redox homeostasis > ascorbate-based redox regulation > ascorbate metabolism > ascorbate transporter (2):
evm.TU.AsparagusV1_02.31.V1.1, evm.TU.AsparagusV1_07.2097.V1.1
